Phosphatidylglycerol biosynthesis in Steinernema carpocapsae

Class: Phospholipid metabolism. Proteins placed by automatic annotation (unreviewed entries).

Sub-pathway: phosphatidylglycerol from CDP-diacylglycerol
Step 1 of 2: CDP-diacylglycerol--glycerol-3-phosphate 1-phosphatidyltransferase (EC 2.7.8.5). Genes: L596_011063 (A0A4V6A4E5)
  a CDP-1,2-diacyl-sn-glycerol + sn-glycerol 3-phosphate = a 1,2-diacyl-sn-glycero-3-phospho-(1'-sn-glycero-3'-phosphate) + CMP + H(+) [RHEA:12593]
